Pathway: Acarbose and validamycin biosynthesis - Methyloligella sp. GL2
KEGG pathway metg00525
Organism: Methyloligella sp. GL2 (Prokaryotes > Bacteria > Alphaproteobacteria > Methyloligella)
Derived from the reference map by orthology, which does not show that the pathway is active here.
Class: Metabolism > Biosynthesis of other secondary metabolites

Reactions
- D-Glucose 1-phosphate => dTDP-glucose. dTTP + D-Glucose 1-phosphate <=> Diphosphate + dTDP-glucose (R02328, EC 2.7.7.24). Catalysed by glucose-1-phosphate thymidylyltransferase: rfbA (HT051_09635).
- dTDP-glucose => dTDP-4-oxo-6-deoxy-D-glucose. dTDP-glucose <=> dTDP-4-oxo-6-deoxy-D-glucose + H2O (R06513, EC 4.2.1.46). Catalysed by dTDP-glucose 4,6-dehydratase: rfbB (HT051_09640).

Compounds on the reference map, across all species
D-Glucose 1-phosphate; dTDP-glucose; dTDP-4-amino-4,6-dideoxy-D-glucose; Acarbose; dTDP-4-oxo-6-deoxy-D-glucose; Validamycin A; 2-epi-5-epi-Valiolone; 2-epi-5-epi-Valiolone 7-phosphate; 5-epi-Valiolone 7-phosphate; 5-epi-Valiolone; 2-Keto-5-epi-valiolone; Valienone; Valienone 7-phosphate; Salbostatin; Cetoniacytone A; Validoxylamine A; alpha-D-Sedoheptulopyranose 7-phosphate; Acarbose 7IV-phosphate; 5-epi-Valiolol 7-phosphate; 1-epi-Valienol 7-phosphate; 1,7-Diphospho-1-epi-valienol; NDP-1-epi-valienol 7-phosphate; dTDP-acarviose-7-phosphate; 1-epi-Valienol 1-phosphate; NDP-1-epi-valienol; Salbostatin 6'-phosphate; Validamine 7-phosphate; Validone 7-phosphate; Validoxylamine A 7'-phosphate; 2-Amino-5-epi-valiolone; 2-Aminovalienone; Cetoniacytone B; Validamycin B; Valienol 1-phosphate; GDP-valienol; Valienol 7-phosphate

Related pathways
- Pentose phosphate pathway; Amino sugar and nucleotide sugar metabolism
